Organism: Geotrypetes seraphini. Proteins placed by automatic annotation (unreviewed entries).

Member: prostaglandin-E synthase (EC 5.3.99.3). Genes: PTGES2 (A0A6P8SE27)
  prostaglandin H2 = prostaglandin E2 [RHEA:12893]
  prostaglandin H2 = (12S)-hydroxy-(5Z,8E,10E)-heptadecatrienoate + malonaldehyde [RHEA:48644]
Member. Genes: PTGS1 (A0A6P8SI21)
  (9Z,12Z)-octadecadienoate + AH2 + O2 = (9R)-hydroxy-(10E,12Z)-octadecadienoate + A + H2O [RHEA:75447]
  (9Z,12Z)-octadecadienoate + AH2 + O2 = (13S)-hydroxy-(9Z,11E)-octadecadienoate + A + H2O [RHEA:75451]
  (9Z,12Z)-octadecadienoate + AH2 + O2 = (13R)-hydroxy-(9Z,11E)-octadecadienoate + A + H2O [RHEA:75455]
  (9Z,12Z)-octadecadienoate + AH2 + O2 = (9S)-hydroxy-(10E,12Z)-octadecadienoate + A + H2O [RHEA:75459]
Member. Genes: PTGS2 (A0A6P8SEP1), PTGS1 (A0A6P8SPF7)
  (9Z,12Z)-octadecadienoate + AH2 + O2 = (9R)-hydroxy-(10E,12Z)-octadecadienoate + A + H2O [RHEA:75447]
  (9Z,12Z)-octadecadienoate + AH2 + O2 = (9S)-hydroxy-(10E,12Z)-octadecadienoate + A + H2O [RHEA:75459]
  (9Z,12Z)-octadecadienoate + AH2 + O2 = (13S)-hydroxy-(9Z,11E)-octadecadienoate + A + H2O [RHEA:75451]
  (9Z,12Z)-octadecadienoate + AH2 + O2 = (13R)-hydroxy-(9Z,11E)-octadecadienoate + A + H2O [RHEA:75455]
Member. Genes: PTGS1 (A0A6P8SU18)
  (9Z,12Z)-octadecadienoate + AH2 + O2 = (13S)-hydroxy-(9Z,11E)-octadecadienoate + A + H2O [RHEA:75451]
  (9Z,12Z)-octadecadienoate + AH2 + O2 = (13R)-hydroxy-(9Z,11E)-octadecadienoate + A + H2O [RHEA:75455]
  (9Z,12Z)-octadecadienoate + AH2 + O2 = (9S)-hydroxy-(10E,12Z)-octadecadienoate + A + H2O [RHEA:75459]
  (9Z,12Z)-octadecadienoate + AH2 + O2 = (9R)-hydroxy-(10E,12Z)-octadecadienoate + A + H2O [RHEA:75447]

Pathway: prostaglandin biosynthesis (lipid metabolism) in Geotrypetes seraphini.
